Organism: Lactobacillus helveticus CIRM-BIA 953. Proteins placed by automatic annotation (unreviewed entries).

Sub-pathway: GMP from guanine
Step 1 of 1: hypoxanthine phosphoribosyltransferase (EC 2.4.2.8). Genes: LHCIRMBIA953_00805 (U4QC93), LHCIRMBIA953_02146 (U4QKY8)
  IMP + diphosphate = hypoxanthine + 5-phospho-alpha-D-ribose 1-diphosphate [RHEA:17973]
  GMP + diphosphate = guanine + 5-phospho-alpha-D-ribose 1-diphosphate [RHEA:25424]
Step 1 of 1: hypoxanthine phosphoribosyltransferase (EC 2.4.2.8). Genes: LHCIRMBIA953_01969 (U4QNB3)
  GMP + diphosphate = guanine + 5-phospho-alpha-D-ribose 1-diphosphate [RHEA:25424]
  IMP + diphosphate = hypoxanthine + 5-phospho-alpha-D-ribose 1-diphosphate [RHEA:17973]

Pathway: GMP biosynthesis via salvage pathway (purine metabolism) in Lactobacillus helveticus CIRM-BIA 953.
